# Phytohormone action > signalling peptides > NCRP (non-cysteine-rich-peptide) category > CLE-peptide activity

Organism: Helianthus annuus
Source: MapMan bin assignment (PLAZA 5.0)

Phytohormone action > signalling peptides > NCRP (non-cysteine-rich-peptide) category > CLE-peptide activity > CLE-precursor polypeptide (10):
- HanXRQMTg0579691
- HanXRQChr16g0528861
- HanXRQChr16g0502081
- HanXRQChr09g0252651
- HanXRQMTg0579221
- HanXRQChr05g0149681
- HanXRQChr15g0474251
- HanXRQChr14g0432331
- HanXRQChr04g0098341
- HanXRQChr08g0209111

Identifier: 11.10.1.10
Parent bin: Phytohormone action > signalling peptides > NCRP (non-cysteine-rich-peptide) category
Child terms with annotated genes: Phytohormone action > signalling peptides > NCRP (non-cysteine-rich-peptide) category > CLE-peptide activity > CLE-precursor polypeptide (10)
